# Peptidoglycan biosynthesis - Candidatus Cytomitobacter indipagum
KEGG pathway cip00550
Organism: Candidatus Cytomitobacter indipagum (Prokaryotes > Bacteria > Alphaproteobacteria > Cytomitobacter)
The steps and any description are KEGG's general ones. This genome's genes are matched to them by orthology.
Only part of this genome's gene assignments is listed here.
Class: Metabolism > Glycan biosynthesis and metabolism

[Reactions]
  UDP-N-acetyl-alpha-D-glucosamine => UDP-N-acetyl-3-(1-carboxyvinyl)-D-glucosamine. Phosphoenolpyruvate + UDP-N-acetyl-alpha-D-glucosamine <=> UDP-N-acetyl-3-(1-carboxyvinyl)-D-glucosamine + Orthophosphate (R00660, EC 2.5.1.7). Catalysed by UDP-N-acetylglucosamine 1-carboxyvinyltransferase: FZC35_00845.
  UDP-N-acetyl-3-(1-carboxyvinyl)-D-glucosamine => UDP-N-acetylmuramate. UDP-N-acetylmuramate + NAD+ <=> UDP-N-acetyl-3-(1-carboxyvinyl)-D-glucosamine + NADH + H+ (R03191, EC 1.3.1.98). Catalysed by UDP-N-acetylmuramate dehydrogenase: murB (FZC35_02130).
  UDP-N-acetylmuramoyl-L-alanine => UDP-N-acetylmuramoyl-L-alanyl-D-glutamate. ATP + UDP-N-acetylmuramoyl-L-alanine + D-Glutamate <=> ADP + Orthophosphate + UDP-N-acetylmuramoyl-L-alanyl-D-glutamate (R02783, EC 6.3.2.9). Catalysed by UDP-N-acetylmuramoylalanine--D-glutamate ligase: murD (FZC35_00410).
  UDP-N-acetylmuramoyl-L-alanyl-gamma-D-glutamyl-L-lysine + D-Alanyl-D-alanine => UDPMurNAc(oyl-L-Ala-D-gamma-Glu-L-Lys-D-Ala-D-Ala). ATP + UDP-N-acetylmuramoyl-L-alanyl-gamma-D-glutamyl-L-lysine + D-Alanyl-D-alanine <=> ADP + Orthophosphate + UDPMurNAc(oyl-L-Ala-D-gamma-Glu-L-Lys-D-Ala-D-Ala) (R04573, EC 6.3.2.10). Catalysed by UDP-N-acetylmuramoyl-tripeptide--D-alanyl-D-alanine ligase: FZC35_00420.
  UDP-N-acetylmuramoyl-L-alanyl-D-glutamate => UDP-N-acetylmuramoyl-L-alanyl-gamma-D-glutamyl-meso-2,6-diaminopimelate. ATP + UDP-N-acetylmuramoyl-L-alanyl-D-glutamate + meso-2,6-Diaminoheptanedioate <=> ADP + Orthophosphate + UDP-N-acetylmuramoyl-L-alanyl-gamma-D-glutamyl-meso-2,6-diaminopimelate (R02788, EC 6.3.2.13). Catalysed by UDP-N-acetylmuramoyl-L-alanyl-D-glutamate--2,6-diaminopimelate ligase: FZC35_01895.
  UDP-N-acetylmuramoyl-L-alanyl-gamma-D-glutamyl-meso-2,6-diaminopimelate + D-Alanyl-D-alanine => UDP-N-acetylmuramoyl-L-alanyl-D-glutamyl-6-carboxy-L-lysyl-D-alanyl-D-alanine. ATP + UDP-N-acetylmuramoyl-L-alanyl-gamma-D-glutamyl-meso-2,6-diaminopimelate + D-Alanyl-D-alanine <=> ADP + Orthophosphate + UDP-N-acetylmuramoyl-L-alanyl-D-glutamyl-6-carboxy-L-lysyl-D-alanyl-D-alanine (R04617, EC 6.3.2.10). Catalysed by UDP-N-acetylmuramoyl-tripeptide--D-alanyl-D-alanine ligase: FZC35_00420.
  UDP-N-acetyl-3-(1-carboxyvinyl)-D-glucosamine => UDP-N-acetylmuramate. UDP-N-acetylmuramate + NADP+ <=> UDP-N-acetyl-3-(1-carboxyvinyl)-D-glucosamine + NADPH + H+ (R03192, EC 1.3.1.98). Catalysed by UDP-N-acetylmuramate dehydrogenase: murB.
  trans,trans-Farnesyl diphosphate => di-trans,poly-cis-Undecaprenyl diphosphate. trans,trans-Farnesyl diphosphate + 8 Isopentenyl diphosphate <=> di-trans,poly-cis-Undecaprenyl diphosphate + 8 Diphosphate (R06447, EC 2.5.1.31). Catalysed by undecaprenyl diphosphate synthase: uppS (FZC35_00445).
